Organism: Capsicum annuum
Source: MapMan bin assignment (PLAZA 5.0)

Genes assigned to this bin (1):
- CAN.G1010.9

MapMan bin: Protein biosynthesis > ribosome biogenesis > large ribosomal subunit (LSU) > LSU processome > pre-60S ribosomal subunit nuclear export > ATP-dependent export factor (MDN1)
Identifier: 17.1.2.2.2.4
Parent bin: Protein biosynthesis > ribosome biogenesis > large ribosomal subunit (LSU) > LSU processome > pre-60S ribosomal subunit nuclear export
